Threonine and Lysine Metabolism in Gulbenkiania indica DSM 17901
Subsystem of EMBL GEMs Gulbenkiania indica DSM 17901, a genome-scale metabolic model of Gulbenkiania indica DSM 17901. It holds 13 reactions and 17 genes.
The model file names no subsystems; reactions are grouped by the subsystem or pathway that their identifiers have in BiGG, VMH, KEGG or MetaCyc, so a group may be only a fragment of its pathway.

reaction | equation | compartment | EC | gene rule | PMID
ASAD: Aspartate-semialdehyde dehydrogenase | L-Aspartate 4-semialdehyde + NADP+ + Phosphate <=> 4-Phospho-L-aspartate + H+ + NADPH | cytosol | 1.2.1.11 | WP_055433654.1 or WP_055433790.1 | -
ASPK: Aspartate kinase | L-Aspartate + ATP <=> 4-Phospho-L-aspartate + ADP | cytosol | 2.7.2.4 | WP_054285448.1 | -
ATHRDHr: L-allo-threonine dehydrogenase | L-Allo-threonine + NADP+ <=> L-2-Amino-3-oxobutanoate + H+ + NADPH | cytosol | 1.1.1.381 | - | -
DHDPS: Dihydrodipicolinate synthase | L-Aspartate 4-semialdehyde + Pyruvate => 2,3-Dihydrodipicolinate + H+ + 2 H2O | cytosol | - | WP_055433128.1 or WP_055433226.1 | -
DHDPRy: Dihydrodipicolinate reductase (NADPH) | 2,3-Dihydrodipicolinate + H+ + NADPH => NADP+ + 2,3,4,5-Tetrahydrodipicolinate | cytosol | 1.3.1.26 | WP_054287204.1 | -
THDPS: Tetrahydrodipicolinate succinylase | H2O + Succinyl-CoA + 2,3,4,5-Tetrahydrodipicolinate => CoA + N-Succinyl-2-L-amino-6-oxoheptanedioate | cytosol | 2.3.1.117 | WP_054286166.1 or WP_055434541.1 | -
SDPTA: Succinyldiaminopimelate transaminase | 2-Oxoglutarate + N-Succinyl-LL-2,6-diaminoheptanedioate <=> L-Glutamate + N-Succinyl-2-L-amino-6-oxoheptanedioate | cytosol | 2.6.1.17 | WP_054285043.1 or WP_054286982.1 | -
HSK: Homoserine kinase | ATP + L-Homoserine => ADP + H+ + O-Phospho-L-homoserine | cytosol | 2.7.1.39 | WP_055433303.1 | -
THRS: Threonine synthase | H2O + O-Phospho-L-homoserine => Phosphate + L-Threonine | cytosol | 4.2.3.1 | WP_054285426.1 | -
SDPDS: Succinyl-diaminopimelate desuccinylase | H2O + N-Succinyl-LL-2,6-diaminoheptanedioate => LL-2,6-Diaminoheptanedioate + Succinate | cytosol | 3.5.1.18 | WP_055433542.1 | -
DAPE: Diaminopimelate epimerase | LL-2,6-Diaminoheptanedioate <=> Meso-2,6-Diaminoheptanedioate | cytosol | 5.1.1.7 | WP_054285831.1 | -
DAPDC: Diaminopimelate decarboxylase | Meso-2,6-Diaminoheptanedioate + H+ => CO2 + L-Lysine | cytosol | 4.1.1.20 | WP_055433817.1 | -
LYSDC: Lysine decarboxylase | H+ + L-Lysine => 1,5-Diaminopentane + CO2 | cytosol | 4.1.1.18 | WP_054286738.1 or WP_055434164.1 | -